Organism: Zoysia japonica

Inferred computationally, by protein orthology, from the curated rice pathway; names of forms and residue numbers follow that pathway's proteins.

Steps (the source gives no order; links and order are inferred where one step's product is used by another):

Step 1. Formation of Hd3a:14-3-3protein heterotetramer
2 Homologues of 14-3-3 (LOC_Os03g50290) + 2 Homologues of Hd3a => Hd3a:GF14C heterotetramer
Compartment: cytosol
Where:
  Homologues of 14-3-3 (LOC_Os03g50290) = any of Zjn_sc00106.1.g00620.1.sm.mkhc, Zjn_sc00017.1.g02220.1.sm.mkhc, Zjn_sc00087.1.g00540.1.sm.mkhc, Zjn_sc00015.1.g01350.1.sm.mkhc, Zjn_sc00194.1.g00460.1.am.mkhc, Zjn_sc00094.1.g00920.1.sm.mkhc, Zjn_sc00091.1.g01180.1.sm.mkhc, Zjn_sc00006.1.g01480.1.sm.mkhc, Zjn_sc00015.1.g04190.1.sm.mkhc
  Homologues of Hd3a = any of Zjn_sc00017.1.g04090.1.am.mk, Zjn_sc00151.1.g00290.1.am.mk, Zjn_sc00006.1.g03990.1.am.mk, Zjn_sc00082.1.g00630.1.am.mk, Zjn_sc00043.1.g04080.1.am.mk, Zjn_sc00056.1.g00950.1.am.mkhc, Zjn_sc00020.1.g01870.1.am.mk, Zjn_sc00058.1.g03380.1.sm.mkhc, Zjn_sc00045.1.g00130.1.am.mk, Zjn_sc00024.1.g00810.1.am.mk, Zjn_sc00058.1.g03410.1.am.mk
  Hd3a:GF14C heterotetramer = complex of 2 Homologues of 14-3-3 (LOC_Os03g50290), 2 Homologues of Hd3a
Next: step 2

Step 2. Translocation of Hd3a:14-3-3 protein heterotetramer
Hd3a:GF14C heterotetramer => Hd3a:GF14C heterotetramer
Compartment: cytosol

Step 3. Formation of MADS14:MADS15 heterodimer
2 Homologues of MADS15 => MADS14:MADS15 heterodimer
Compartment: nucleoplasm
Where:
  Homologues of MADS15 = any of Zjn_sc00007.1.g09020.1.sm.mk, Zjn_sc00013.1.g04580.1.sm.mk, Zjn_sc00049.1.g01220.1.sm.mkhc, Zjn_sc00132.1.g00460.1.am.mk, Zjn_sc00014.1.g04600.1.sm.mkhc, Zjn_sc00012.1.g04630.1.sm.mk, Zjn_sc00022.1.g05340.1.sm.mk, Zjn_sc00009.1.g04440.1.sm.mk, Zjn_sc00055.1.g01460.1.sm.mk
  MADS14:MADS15 heterodimer = complex of 2 Homologues of MADS15

Step 4. Formation of MADS1:MADS58 heterodimer
Homologues of MADS3 + Homologues of MADS15 => MADS1:MADS3 heterodimer
Compartment: nucleoplasm
Where:
  Homologues of MADS3 = any of Zjn_sc00009.1.g04200.1.sm.mk, Zjn_sc00026.1.g01720.1.sm.mkhc, Zjn_sc00043.1.g03200.1.am.mkhc
  MADS1:MADS3 heterodimer = complex of Homologues of MADS15, Homologues of MADS3

Step 5. Formation of MADS1:MADS13 heterodimer
Homologues of MADS3 + Homologues of MADS15 => MADS1:MADS3 heterodimer
Compartment: nucleoplasm

Step 6. Formation of MADS1:MADS3 heterodimer
Homologues of MADS3 + Homologues of MADS15 => MADS1:MADS3 heterodimer
Compartment: nucleoplasm

Genes (32): Zjn_sc00006.1.g01480.1.sm.mkhc, Zjn_sc00006.1.g03990.1.am.mk, Zjn_sc00007.1.g09020.1.sm.mk, Zjn_sc00009.1.g04200.1.sm.mk, Zjn_sc00009.1.g04440.1.sm.mk, Zjn_sc00012.1.g04630.1.sm.mk, Zjn_sc00013.1.g04580.1.sm.mk, Zjn_sc00014.1.g04600.1.sm.mkhc, Zjn_sc00015.1.g01350.1.sm.mkhc, Zjn_sc00015.1.g04190.1.sm.mkhc, Zjn_sc00017.1.g02220.1.sm.mkhc, Zjn_sc00017.1.g04090.1.am.mk, Zjn_sc00020.1.g01870.1.am.mk, Zjn_sc00022.1.g05340.1.sm.mk, Zjn_sc00024.1.g00810.1.am.mk, Zjn_sc00026.1.g01720.1.sm.mkhc, Zjn_sc00043.1.g03200.1.am.mkhc, Zjn_sc00043.1.g04080.1.am.mk, Zjn_sc00045.1.g00130.1.am.mk, Zjn_sc00049.1.g01220.1.sm.mkhc, Zjn_sc00055.1.g01460.1.sm.mk, Zjn_sc00056.1.g00950.1.am.mkhc, Zjn_sc00058.1.g03380.1.sm.mkhc, Zjn_sc00058.1.g03410.1.am.mk, Zjn_sc00082.1.g00630.1.am.mk, Zjn_sc00087.1.g00540.1.sm.mkhc, Zjn_sc00091.1.g01180.1.sm.mkhc, Zjn_sc00094.1.g00920.1.sm.mkhc, Zjn_sc00106.1.g00620.1.sm.mkhc, Zjn_sc00132.1.g00460.1.am.mk, Zjn_sc00151.1.g00290.1.am.mk, Zjn_sc00194.1.g00460.1.am.mkhc

Name of the pathway: Flower development
Plant Reactome R-ZJA-9609102; GO: flower development (GO:0009908)

Parent pathway: Reproductive structure development